Urea degradation in Pseudomassariella vexata

Class: Nitrogen metabolism. Proteins placed by automatic annotation (unreviewed entries).

Sub-pathway: CO(2) and NH(3) from urea (urease route)
Step 1 of 1: urease (EC 3.5.1.5). Genes: BCR38DRAFT_449913 (A0A1Y2DDD5)
  urea + 2 H2O + H(+) = hydrogencarbonate + 2 NH4(+) [RHEA:20557]
